One subsystem of EMBL GEMs Gramella flava JLT2011, a genome-scale metabolic model of Gramella flava JLT2011: 21 reactions and 8 genes.
The model file names no subsystems; reactions are grouped by the subsystem or pathway that their identifiers have in BiGG, VMH, KEGG or MetaCyc, so a group may be only a fragment of its pathway.

1. 3-methylbutanoic acid transport via diffusion (extracellular to periplasm)
   3-Methylbutanoic acid [extracellular space] <-> 3-Methylbutanoic acid [periplasm]
   Genes: WP_083644002.1 or WP_083644194.1

2. Arsenate transporter (extracellular to periplasm)
   Arsenate [extracellular space] <-> Arsenate [periplasm]
   Genes: WP_083644002.1 or WP_083644194.1

3. CHOLS LPAREN ex RPAREN
   Choline sulfate [extracellular space] <-> Choline sulfate [periplasm]
   Genes: WP_083645532.1

4. Fatty acid (dodecanoate) transport via facilitated irreversible diffusion (extracellular to periplasm)
   Dodecanoate (n-C12:0) [extracellular space] -> Dodecanoate (n-C12:0) [periplasm]
   Genes: WP_083644465.1

5. Guanine transport via diffusion (extracellular to periplasm)
   Guanine [extracellular space] <-> Guanine [periplasm]
   Genes: WP_083644002.1 or WP_083644194.1

6. Hexadecanoate transport via facilitated irreversible diffusion (extracellular to periplasm)
   Hexadecanoate (n-C16:0) [extracellular space] -> Hexadecanoate (n-C16:0) [periplasm]
   Genes: WP_083644465.1

7. Hexadecenoate transport via facilitated irreversible diffusion (extracellular to periplasm)
   Hexadecenoate (n-C16:1) [extracellular space] -> Hexadecenoate (n-C16:1) [periplasm]
   Genes: WP_083644465.1

8. 4-hydroxyphenylacetate transport via diffusion (extracellular to periplasm)
   4-Hydroxyphenylacetate [extracellular space] <-> 4-Hydroxyphenylacetate [periplasm]
   Genes: WP_083645816.1

9. Isobutyrate transport via diffusion (extracellular to periplasm)
   Isobutyrate [extracellular space] <-> Isobutyrate [periplasm]
   Genes: WP_083644002.1 or WP_083644194.1

10. KDO(2)-lipid IV A transport via vector (periplasm to extracellular)
   KDO(2)-lipid IV(A) [periplasm] -> KDO(2)-lipid IV(A) [extracellular space]

11. Octadecanoate transport via facilitated irreversible diffusion (extracellular to periplasm)
   Octadecanoate (n-C18:0) [extracellular space] -> Octadecanoate (n-C18:0) [periplasm]
   Genes: WP_083644465.1

12. Octadecenoate (n-C18:1) transport via facilitated irreversible diffusion (extracellular to periplasm)
   Octadecenoate (n-C18:1) [extracellular space] -> Octadecenoate (n-C18:1) [periplasm]
   Genes: WP_083644465.1

13. Oxalate:Formate antiporter (extracellular to periplasm)
   Oxalate [extracellular space] <-> Oxalate [periplasm]
   Genes: WP_083644002.1 or WP_083644194.1

14. Propanol transport via diffusion (extracellular to periplasm)
   1-Propanol [extracellular space] <-> 1-Propanol [periplasm]
   Genes: WP_083644002.1 or WP_083644194.1

15. Salmochelin S4 Fe III transport via ton system extracellular
   H+ [periplasm] + Salmochelin-S4-Fe-III [extracellular space] -> H+ [cytosol] + Salmochelin-S4-Fe-III [periplasm]

16. Toluene  outer membrane porin transport
   Toluene [extracellular space] <-> Toluene [periplasm]
   Genes: WP_083644002.1 or WP_083644194.1 or WP_083644465.1

17. Tetradecenoate transport via facilitated irreversible diffusion (extracellular to periplasm)
   Tetradecenoate (n-C14:1) [extracellular space] -> Tetradecenoate (n-C14:1) [periplasm]
   Genes: WP_083644465.1

18. Novobiocin transport via diffusion (extracellular to periplasm)
   Novobiocin [extracellular space] <-> Novobiocin [periplasm]
   Genes: none (spontaneous)

19. Novobiocin transport via TolC system
   H+ [periplasm] + Novobiocin [periplasm] -> H+ [cytosol] + Novobiocin [extracellular space]
   Genes: WP_083642908.1 and WP_083644021.1 and WP_083644022.1

20. Rifampin transport via diffusion (extracellular to periplasm)
   Rifampin [extracellular space] <-> Rifampin [periplasm]
   Genes: none (spontaneous)

21. Rifampin transport via TolC system
   H+ [periplasm] + Rifampin [periplasm] -> H+ [cytosol] + Rifampin [extracellular space]
   Genes: WP_083642908.1 and WP_083644021.1 and WP_083644022.1

Genes: WP_083644002.1, WP_083644194.1, WP_083645532.1, WP_083644465.1, WP_083645816.1, WP_083642908.1, WP_083644021.1, WP_083644022.1

Subsystem: Transport, Outer Membrane